Organism: Lotus japonicus
Source: MapMan bin assignment (PLAZA 5.0)

Genes assigned to this bin (2):
- Lj4g0014664
- Lj5g0004848

MapMan bin: Lipid metabolism > galactolipid and sulfolipid biosynthesis > monogalactosyldiacylglycerol synthase (MGD)
Identifier: 5.3.2
Parent bin: Lipid metabolism > galactolipid and sulfolipid biosynthesis
